Organism: Marchantia polymorpha
Source: MapMan bin assignment (PLAZA 5.0)

Acyl carrier protein (2):
Mapoly0004s0024, Mapoly0022s0108

Phosphopantetheinyl transferase (1):
Mapoly0006s0252

Malonyl-CoA synthetase (2):
Mapoly0003s0295, Mapoly0036s0029

Malonyl-CoA:ACP transacylase (1):
Mapoly0009s0078

Ketoacyl-ACP (1):
Mapoly0191s0005

Hydroxyacyl-ACP dehydratase (1):
Mapoly0013s0067

MapMan bin: Lipid metabolism > fatty acid biosynthesis > mitochondrial fatty acid synthase (mtFAS) system
Identifier: 5.1.5
Parent bin: Lipid metabolism > fatty acid biosynthesis
Child terms with annotated genes: Lipid metabolism > fatty acid biosynthesis > mitochondrial fatty acid synthase (mtFAS) system > acyl carrier protein (mtACP) (2); Lipid metabolism > fatty acid biosynthesis > mitochondrial fatty acid synthase (mtFAS) system > phosphopantetheinyl transferase (mtPPT) (1); Lipid metabolism > fatty acid biosynthesis > mitochondrial fatty acid synthase (mtFAS) system > malonyl-CoA synthetase (mtMCS) (2); Lipid metabolism > fatty acid biosynthesis > mitochondrial fatty acid synthase (mtFAS) system > malonyl-CoA:ACP transacylase (MCAT) (1); Lipid metabolism > fatty acid biosynthesis > mitochondrial fatty acid synthase (mtFAS) system > ketoacyl-ACP synthase (mtKAS) (1); Lipid metabolism > fatty acid biosynthesis > mitochondrial fatty acid synthase (mtFAS) system > hydroxyacyl-ACP dehydratase (mtHD) (1)
